Organism: Pseudoduganella lutea. Proteins placed by automatic annotation (unreviewed entries).

Sub-pathway: glutaryl-CoA from L-lysine
Step 6 of 6: dihydrolipoyllysine-residue succinyltransferase (EC 2.3.1.61). Genes: odhB (EWM63_20640, A0A4P6L1D2)
  N(6)-[(R)-dihydrolipoyl]-L-lysyl-[protein] + succinyl-CoA = N(6)-[(R)-S(8)-succinyldihydrolipoyl]-L-lysyl-[protein] + CoA [RHEA:15213]

Pathway: L-lysine degradation via saccharopine pathway (amino-acid degradation) in Pseudoduganella lutea.
